Cell cycle organisation > DNA replication > telomere replication > telomere integrity maintenance complex > component CTC1
Populus trichocarpa, MapMan bin assignment (PLAZA 5.0)

Identifier: 13.2.5.2.3
Parent bin: Cell cycle organisation > DNA replication > telomere replication > telomere integrity maintenance complex

Genes assigned to this bin (1):
- LOC7462901 (CST complex subunit CTC1)
